Organism: Oryza officinalis

Inferred computationally, by protein orthology, from the curated rice pathway; names of forms and residue numbers follow that pathway's proteins.

Steps (the source gives no order):

Step 1. Expression of CINV1
Outputs: Homologues of CINV1
Location: cytosol
Where:
  Homologues of CINV1 = any of OfLcomp1759_c0_seq5, OfLcomp1759_c0_seq4, OfLcomp1759_c0_seq6, OfLcomp1759_c0_seq3, OfLcomp1759_c0_seq1, OfLcomp1759_c0_seq7, OfLcomp1759_c0_seq2

Step 2. Expression of DGL1
Outputs: OfLcomp6724_c0_seq1
Location: nucleoplasm

Step 3. Expression of GATB
Outputs: Homologues of GATB
Location: mitochondrial matrix
Where:
  Homologues of GATB = any of OfLcomp3160_c0_seq1, OfLcomp478143_c0_seq1

Step 4. Expression of GNA1
Outputs: OfLcomp38046_c0_seq1
Location: cytosol

Step 5. Expression of SHB
Outputs: OfLcomp20395_c0_seq1
Location: nucleoplasm

Step 6. Proteosomal degradation of IAA13
Inputs: Homologues of OsIAA11
Location: nucleoplasm
Where:
  Homologues of OsIAA11 = any of OfLcomp351028_c0_seq1, OfLcomp53_c1_seq3, OfLcomp91608_c0_seq1, OfLcomp619068_c0_seq1, OfLcomp53_c1_seq2

Step 7. Binding of IAA13 to ARF19
Reaction: Homologues of ARF (LOC_Os06g46410) + Homologues of OsIAA11 -> ARF19:IAA13
Location: nucleoplasm
Inhibitors (-): IAA
Where:
  Homologues of ARF (LOC_Os06g46410) = any of OfLcomp13460_c0_seq1, OfLcomp11454_c0_seq1
  ARF19:IAA13 = complex of Homologues of ARF (LOC_Os06g46410), Homologues of OsIAA11
  IAA = indole-3-acetic acid

Participating genes (19): OfLcomp11454_c0_seq1, OfLcomp13460_c0_seq1, OfLcomp1759_c0_seq1, OfLcomp1759_c0_seq2, OfLcomp1759_c0_seq3, OfLcomp1759_c0_seq4, OfLcomp1759_c0_seq5, OfLcomp1759_c0_seq6, OfLcomp1759_c0_seq7, OfLcomp20395_c0_seq1, OfLcomp3160_c0_seq1, OfLcomp351028_c0_seq1, OfLcomp38046_c0_seq1, OfLcomp478143_c0_seq1, OfLcomp53_c1_seq2, OfLcomp53_c1_seq3, OfLcomp619068_c0_seq1, OfLcomp6724_c0_seq1, OfLcomp91608_c0_seq1

Name of the pathway: Primary root development
Plant Reactome R-OOF-9030654; GO: primary root development (GO:0080022)

Part of: Root structure development